Protoporphyrin-IX biosynthesis in Paenibacillus albus

Class: Porphyrin-containing compound metabolism. Proteins placed by automatic annotation (unreviewed entries).

Sub-pathway: 5-aminolevulinate from L-glutamyl-tRNA(Glu)
Step 1 of 2: glutamyl-tRNA reductase (EC 1.2.1.70). Genes: hemA (EJC50_23445, A0A3S9A9N3)
  (S)-4-amino-5-oxopentanoate + tRNA(Glu) + NADP(+) = L-glutamyl-tRNA(Glu) + NADPH + H(+) [RHEA:12344]
Step 2 of 2: glutamate-1-semialdehyde 2,1-aminomutase (EC 5.4.3.8). Genes: hemL (EJC50_07340, A0A3Q8X5P5), hemL (EJC50_23410, A0A3S9A953)
  (S)-4-amino-5-oxopentanoate = 5-aminolevulinate [RHEA:14265]

Sub-pathway: coproporphyrinogen-III from 5-aminolevulinate
Step 1 of 4: porphobilinogen synthase (EC 4.2.1.24). Genes: hemB (EJC50_23420, A0A3S9A9D8)
  2 5-aminolevulinate = porphobilinogen + 2 H2O + H(+) [RHEA:24064]
Step 4 of 4: uroporphyrinogen decarboxylase (EC 4.1.1.37). Genes: hemE (EJC50_23595, A0A3Q8X8C7)
  uroporphyrinogen III + 4 H(+) = coproporphyrinogen III + 4 CO2 [RHEA:19865]
